Glycerol fermentation in Heterobasidion irregulare TC 32-1

Class: Polyol metabolism. Proteins placed by automatic annotation (unreviewed entries).

Sub-pathway: glycerone phosphate from glycerol (oxidative route)
Step 2 of 2: glycerone kinase (EC 2.7.1.29); triokinase (EC 2.7.1.28). Genes: HETIRDRAFT_64180 (W4JZ53), HETIRDRAFT_122126 (W4KKJ3)
  dihydroxyacetone + ATP = dihydroxyacetone phosphate + ADP + H(+) [RHEA:15773]
  D-glyceraldehyde + ATP = D-glyceraldehyde 3-phosphate + ADP + H(+) [RHEA:13941]
